AGORA2 Serratia marcescens UCI88: Tyrosine metabolism
Organism: Serratia marcescens UCI88
13 reactions and 18 genes.

- 3-Hydroxyphenylacetate + H+ + NADH + O2 → (3,4-dihydroxyphenyl)acetate + H2O + NAD+ in the cytosol. 3-Hydroxyphenylacetate,NADH:oxygen oxidoreductase (3-hydroxylating) (EC 1.14.13.3), encoded by Serratia_marcescens_UCI88__.RAST.CDS.562.
- 5-Carboxymethyl-2-hydroxymuconate semialdehyde + H2O + NAD+ → 5-Carboxymethyl-2-hydroxymuconate + 2 H+ + NADH in the cytosol. 4 carboxy 2 hydroxymuconate 6 semialdehyde dehydrogenase (EC 1.1.1.312), encoded by Serratia_marcescens_UCI88__.RAST.CDS.555.
- 5-Carboxymethyl-2-hydroxymuconate ⇌ 5-Carboxy-2-oxohept-3-enedioate in the cytosol. 5 carboxymethyl 2 hydroxymuconate delta isomerase (EC 5.3.3.10), encoded by Serratia_marcescens_UCI88__.RAST.CDS.557.
- 5-Carboxy-2-oxohept-3-enedioate + H+ → 2-Hydroxyhepta-2-4-dienedioate + CO2 in the cytosol. 5 carboxy 2 oxohept 3 enedioate decarboxylation (EC 4.1.1.68), encoded by Serratia_marcescens_UCI88__.RAST.CDS.552 or Serratia_marcescens_UCI88__.RAST.CDS.553.
- 2-Hydroxyhepta-2-4-dienedioate ⇌ 2-Oxohept-3-ene-1,7-dioate in the cytosol. 2-hydroxyhepta-2,4-diene-1,7-dioate isomerase (EC 4.1.1.68), encoded by Serratia_marcescens_UCI88__.RAST.CDS.552 or Serratia_marcescens_UCI88__.RAST.CDS.553.
- 2-Oxohept-3-ene-1,7-dioate + H2O → 2,4-Dihydroxyhept-2-enedioate in the cytosol. 2-oxo-hept-3-ene-1,7-dioate hydratase (EC 4.2.1.-), encoded by Serratia_marcescens_UCI88__.RAST.CDS.558.
- 2,4-Dihydroxyhept-2-enedioate → Pyruvate + Succinic semialdehyde in the cytosol. 2,4-dihydroxyhept-2-ene-1,7-dioic acid aldolase (EC 4.1.2.52), encoded by Serratia_marcescens_UCI88__.RAST.CDS.559.
- 4-hydroxyphenylacetate + H+ + NADH + O2 → (3,4-dihydroxyphenyl)acetate + H2O + NAD+ in the cytosol. 4-hydroxyphenylacetate,nadh[c]:oxygen oxidoreductase (3-hydroxylating) (EC 1.14.13.3), encoded by Serratia_marcescens_UCI88__.RAST.CDS.562.
- NAD+ + Prephenate → 3-(4-hydroxyphenyl)pyruvate + CO2 + NADH in the cytosol. prephenate dehydrogenase (EC 1.3.1.12), encoded by Serratia_marcescens_UCI88__.RAST.CDS.796.
- 3-(4-hydroxyphenyl)pyruvate + O2 → CO2 + homogentisate in the cytosol. 4-Hydroxyphenylpyruvate:Oxygen Oxidoreductase (EC 1.13.11.27), encoded by Serratia_marcescens_UCI88__.RAST.CDS.3209.
- 2-Oxoglutarate + L-tyrosine ⇌ 3-(4-hydroxyphenyl)pyruvate + L-glutamate in the cytosol. Tyrosine Transaminase (EC 2.6.1.1, 2.6.1.5, 2.6.1.57, 2.6.1.9), encoded by (Serratia_marcescens_UCI88__.RAST.CDS.2050 or Serratia_marcescens_UCI88__.RAST.CDS.3499 or Serratia_marcescens_UCI88__.RAST.CDS.4755 or Serratia_marcescens_UCI88__.RAST.CDS.3491 or Serratia_marcescens_UCI88__.RAST.CDS.1313 or Serratia_marcescens_UCI88__.RAST.CDS.1712) or Serratia_marcescens_UCI88__.RAST.CDS.4514 or (Serratia_marcescens_UCI88__.RAST.CDS.1573 and unknown gene).
- NADP+ + Prephenate → 3-(4-hydroxyphenyl)pyruvate + CO2 + NADPH in the cytosol. PrephenateNADP+ oxidoreductase(decarboxylating) (EC 1.3.1.13), encoded by Serratia_marcescens_UCI88__.RAST.CDS.796.
- H+ + L-tyrosine → CO2 + Tyramine in the cytosol. L-Tyrosine Carboxy-Lyase (EC 4.1.1.25, 4.1.1.28), encoded by Serratia_marcescens_UCI88__.RAST.CDS.3126.

Genes: Serratia_marcescens_UCI88__.RAST.CDS.3209, Serratia_marcescens_UCI88__.RAST.CDS.562, Serratia_marcescens_UCI88__.RAST.CDS.555, Serratia_marcescens_UCI88__.RAST.CDS.552, Serratia_marcescens_UCI88__.RAST.CDS.553, Serratia_marcescens_UCI88__.RAST.CDS.557, Serratia_marcescens_UCI88__.RAST.CDS.559, Serratia_marcescens_UCI88__.RAST.CDS.558, Serratia_marcescens_UCI88__.RAST.CDS.796, Serratia_marcescens_UCI88__.RAST.CDS.3126, Serratia_marcescens_UCI88__.RAST.CDS.2050, Serratia_marcescens_UCI88__.RAST.CDS.3499, Serratia_marcescens_UCI88__.RAST.CDS.4755, Serratia_marcescens_UCI88__.RAST.CDS.3491, Serratia_marcescens_UCI88__.RAST.CDS.1313, Serratia_marcescens_UCI88__.RAST.CDS.1712, Serratia_marcescens_UCI88__.RAST.CDS.4514, Serratia_marcescens_UCI88__.RAST.CDS.1573